EMBL GEMs Arenimonas oryziterrae DSM 21050 YC6267: genome-scale metabolic model of Arenimonas oryziterrae DSM 21050 YC6267
Built automatically with CarveMe from the RefSeq genome (Machado et al. 2018, PMID 30192979).

The model has 1381 reactions, 1025 metabolites and 621 genes. Metabolites by compartment: cytosol 745, periplasm 163, extracellular space 117.
The model file names no subsystems; reactions are grouped by the subsystem or pathway that their identifiers have in BiGG, VMH, KEGG or MetaCyc, so a group may be only a fragment of its pathway.

Subsystems (reactions, genes):
- Cofactor and Prosthetic Group Biosynthesis: 134, 107
- Exchange and demand reactions: 118, 0
- Glycerophospholipid metabolism: 115, 19
- Cell Envelope Biosynthesis: 110, 37
- Transport, Inner Membrane: 78, 30
- Nucleotide Salvage Pathway: 77, 48
- Transport, Outer Membrane Porin: 57, 3
- Membrane Lipid Metabolism: 56, 30
- Alternate Carbon Metabolism: 43, 39
- Transport, extracellular: 36, 10
- Transport: 35, 23
- Inorganic Ion Transport and Metabolism: 32, 25
- Arginine and proline metabolism: 27, 22
- Purine and Pyrimidine Biosynthesis: 23, 22
- Murein Recycling: 22, 17
- Valine, leucine, and isoleucine metabolism: 20, 15
- Tyrosine, Tryptophan, and Phenylalanine Metabolism: 19, 20
- Lipopolysaccharide Biosynthesis / Recycling: 19, 15
- Glycolysis / Gluconeogenesis: 18, 20
- Methionine Metabolism: 17, 13
- Reactions with no subsystem: 17, 8
- Lysine metabolism: 16, 9
- Transport, Outer Membrane: 16, 10
- Histidine metabolism: 15, 16
- Oxidative Phosphorylation: 13, 28
- Murein Biosynthesis: 12, 8
- Cysteine Metabolism: 11, 13
- Threonine and Lysine Metabolism: 11, 12
- PHAs Metabolism: 10, 1
- Citric Acid Cycle: 10, 12
- Amino acids and related molecules: 10, 5
- Folate Metabolism: 9, 8
- Glycine and Serine Metabolism: 8, 8
- Tyrosine metabolism: 7, 4
- Pyruvate metabolism: 7, 10
- Pentose phosphate pathway: 7, 5
- Lipids: 6, 4
- Alanine and Aspartate Metabolism: 6, 8
- Anaplerotic Reactions: 6, 6
- Nitrogen metabolism: 5, 4
- Valine, leucine and isoleucine degradation: 5, 2
- Vitamins and Cofactor Biosynthesis: 5, 3
- NAD Metabolism: 5, 3
- 4 hydroxyphenylacetate catabolism: 4, 2
- Carbohydrates and related molecules: 4, 3
- Glycine, serine and threonine metabolism: 4, 3
- Glutamate metabolism: 4, 6
- Methylglyoxal Metabolism: 4, 3
- Fatty Acid Degradation: 3, 4
- Amino Acid Metabolism: 3, 2
- Aromatic Compound degradation: 3, 1
- Fatty Acid Metabolism: 3, 1
- Folate biosynthesis: 3, 1
- Fatty acid activation: 3, 1
- Glycine, serine, alanine, and threonine metabolism: 3, 3
- Propanoate metabolism: 2, 2
- Nucleotide Metabolism: 2, 2
- Nucleotides: 2, 3
- Purine synthesis: 2, 1
- TCA cycle: 2, 2
- Redox Metabolism: 2, 3
- Alternate Carbon and Nitrogen source, Amines and Polyamines Metabolism: 2, 2
- cyanophycin metabolism: 2, 2
- Purine metabolism: 2, 0
- Pyrimidine metabolism: 2, 2
- Riboflavin metabolism: 2, 2
- Galactose metabolism: 2, 0
- Glyoxylate Metabolism: 2, 1
- Glyoxylate and dicarboxylate metabolism: 2, 1
- Membrane bioenergetics: 2, 1
- Biomass and maintenance functions: 2, 4
- Gluconeogenesis: 2, 2
- Respiration: 2, 2
- Aminosugars metabolism: 1, 0
- Nucleotides and nucleic acids: 1, 0
- Coenzymes and prosthetic groups: 1, 1
- IMP Biosynthesis: 1, 2
- Urea cycle/amino group metabolism: 1, 1
- Other Amino Acid Metabolism: 1, 1
- Secondary transporters: 1, 0
- Methane metabolism: 1, 3
- Energy Metabolism: 1, 0
- Glycolysis: 1, 2
- Glycerolipid metabolism: 1, 1
- Glutathione metabolism: 1, 2
- Butanoate metabolism: 1, 1
- Terpenoid backbone biosynthesis: 1, 1
- Citrate cycle (TCA cycle): 1, 1
- Anaplerotic Pathway: 1, 0
- Fructose and mannose metabolism: 1, 1
- Polyprenyl Metabolism: 1, 1
- Inositol phosphate metabolism: 1, 0
- 1 2 Propanediol Catabolism: 1, 0
- Inositol Metabolism: 1, 1
- Other: 1, 0
- Central Metabolism: 1, 3
- Vitamin B6 metabolism: 1, 2
- Pyridoxine Metabolism: 1, 1
- Cofactor Metabolism: 1, 1
- Phosphate and sulfur: 1, 2
- Lipopolysaccharide biosynthesis: 1, 0
- Cofactor and Prosthetic Group Metabolism: 1, 4
- Thiamine metabolism: 1, 0
- Aminosugar metabolism: 1, 1

Biomass reaction Biomass reaction: 0.000215957 10-Formyltetrahydrofolate + 0.497466 L-Alanine + 0.000215957 S-Adenosyl-L-methionine + 0.286451 L-Arginine + 0.233442 L-Asparagine + 0.233442 L-Aspartate + 52.4155 ATP + 0.00504062 Calcium + 0.00504062 Chloride + 0.000557809 Coenzyme A + 9.68419e-05 Co2+ + 0.129292 CTP + 0.000686609 Cu2+ + 0.0886878 L-Cysteine + 0.0253397 DATP + 0.0261638 DCTP + 0.0261638 DGTP + 0.0253397 DTTP + 0.000215957 Flavin adenine dinucleotide oxidized + 0.00650293 Fe2+ + 0.00756142 Fe3+ + 0.254849 L-Glutamine + 0.254849 L-Glutamate + 0.59329 Glycine + 0.208303 GTP + 47.0666 H2O + 0.0917461 L-Histidine + 0.281354 L-Isoleucine + 0.189029 Potassium + 0.436303 L-Leucine + 0.332324 L-Lysine + 0.148832 L-Methionine + 0.00840103 Magnesium + 0.000215957 5,10-Methylenetetrahydrofolate + 0.000669178 Mn2+ + 9.68419e-05 Menaquinol 8 + 0.00177318 Nicotinamide adenine dinucleotide + 0.000432883 Nicotinamide adenine dinucleotide phosphate + 0.179414 L-Phenylalanine + 0.214074 L-Proline + 0.000215957 Pyridoxal 5'-phosphate + 0.000215957 Riboflavin + 0.208977 L-Serine + 0.004201 Sulfate + 0.000215957 5,6,7,8-Tetrahydrofolate + 0.000215957 Thiamine diphosphate + 0.245675 L-Threonine + 0.0550478 L-Tryptophan + 0.133541 L-Tyrosine + 0.0968419 Undecaprenyl-diphospho-N-acetylmuramoyl-(N-acetylglucosamine)-L-ala-D-glu-meso-2,6-diaminopimeloyl-D-ala-D-ala + 0.139553 UTP + 0.409798 L-Valine + 0.000330231 Zinc => 52.2462 ADP + 52.2462 H+ + 52.242 Phosphate + 0.749462 Diphosphate